One subsystem of Gut microbiome atlas model msp_0210, a genome-scale metabolic model of unclassified Ruminococcus (metagenomic species pangenome msp_0210): 6 reactions.
The model file names no subsystems; reactions are grouped by the subsystem or pathway that their identifiers have in BiGG, VMH, KEGG or MetaCyc, so a group may be only a fragment of its pathway.

1. Carbonic acid hydro-lyase, EC 4.2.1.1
   H+ + H2CO3 <-> H2O + CO2  (cytosol)

2. Ammonia:(acceptor) oxidoreductase, EC 1.7.1.10, 1.7.99.1
   NADH + 2 H+ + Hydroxylamine -> H2O + NAD + NH3  (cytosol)

3. ATP:carbamate phosphotransferase, EC 2.7.2.2
   ADP + Carbamoylphosphate -> ATP + H+ + Carbamate  (cytosol)

4. reduced ferredoxin:dinitrogen oxidoreductase (ATP-hydrolysing), EC 1.18.6.1
   16 H2O + 16 ATP + N2 + 8 Reducedferredoxin <-> 16 ADP + 16 Phosphate + 2 NH3 + 6 H+ + 8 Oxidizedferredoxin + H2  (cytosol)

5. ammonium-hydroxide:NADP+ oxidoreductase, EC 1.7.1.4
   H2O + 3 NAD + NH4OH -> 3 NADH + 3 H+ + Nitrite  (cytosol)

6. ethylnitronate:oxygen 2-oxidoreductase (nitrite-forming), EC 1.13.12.16
   O2 + FMNH2 + Ethylnitronate -> H2O + FMN + Acetaldehyde + Nitrite  (cytosol)

Subsystem: Nitrogen metabolism